Glycosaminoglycan degradation - Hetaerina americana (American ruby spot damselfly)
KEGG pathway hamr00531
Organism: Hetaerina americana (American ruby spot damselfly) (Eukaryotes > Animals > Insects > other Insecta)
Derived from the reference map by orthology, which does not show that the pathway is active here.
Class: Metabolism > Glycan biosynthesis and metabolism

Heparan sulfate degradation (module M00078, partly present):
1. Heparan sulfate <=> (GlcA)2 (GlcN)1 (GlcNAc)1 (LIdoA)1 (S)4. Heparan sulfate + H2O <=> Heparan sulfate + G13034 (R07811, EC 3.2.1.166). Catalysed by heparanase: 139688235.
2. (GlcA)2 (GlcN)1 (GlcNAc)1 (LIdoA)1 (S)4 => (GlcA)2 (GlcN)1 (GlcNAc)1 (LIdoA)1 (S)3. Reaction R07812. No gene is listed for this step.
3. (GlcA)2 (GlcN)1 (GlcNAc)1 (LIdoA)1 (S)3 => (GlcA)2 (GlcN)1 (GlcNAc)1 (S)3. Reaction R07813. No gene is listed for this step.
4. (GlcA)2 (GlcN)1 (GlcNAc)1 (S)3 => (GlcA)2 (GlcN)1 (GlcNAc)1 (S)2. G13036 + H2O <=> G13037 + Sulfate (R07814, EC 3.10.1.1). Catalysed by N-sulfoglucosamine sulfohydrolase: 139690354.
5. (GlcA)2 (GlcN)1 (GlcNAc)1 (S)2 => (GlcA)2 (GlcNAc)2 (S)2. Acetyl-CoA + G13037 <=> CoA + G13038 (R07815, EC 2.3.1.78). Catalysed by heparan-alpha-glucosaminide N-acetyltransferase: Hgsnat (139689288), 139689310.
6. (GlcA)2 (GlcNAc)2 (S)2 => (GlcA)2 (GlcNAc)1 (S)2. G13038 + H2O <=> G13039 + N-Acetyl-D-glucosamine (R07816, EC 3.2.1.50). Catalysed by alpha-N-acetylglucosaminidase: Naglu (139697316).
7. (GlcA)2 (GlcNAc)1 (S)2 => (GlcA)2 (GlcNAc)1 (S)1. Reaction R07817. No gene is listed for this step.
8. (GlcA)2 (GlcNAc)1 (S)1 => (GlcA)1 (GlcNAc)1 (S)1. G13040 + H2O <=> G09660 + D-Glucuronate (R07818, EC 3.2.1.31). Catalysed by beta-glucuronidase: 139690240, 139692208.
9. (GlcA)1 (GlcNAc)1 (S)1 => (GlcA)1 (GlcNAc)1. Reaction R07819. No gene is listed for this step.

Keratan sulfate degradation (module M00079, partly present):
1. Keratan sulfate => (Gal)2 (GlcNAc)2 (S)3. Reaction R07805. No gene is listed for this step.
2. (Gal)2 (GlcNAc)2 (S)3 => (Gal)2 (GlcNAc)2 (S)2. Reaction R07806. No gene is listed for this step.
3. (Gal)2 (GlcNAc)2 (S)2 => (Gal)1 (GlcNAc)2 (S)2. G01977 + H2O <=> G13073 + D-Galactose (R07807, EC 3.2.1.23). Catalysed by beta-galactosidase: Ect3 (139698593).
4. (Gal)1 (GlcNAc)2 (S)2 => (Gal)1 (GlcNAc)2 (S)1. Reaction R07808. No gene is listed for this step.
5. (Gal)1 (GlcNAc)2 (S)1 => (Gal)1 (GlcNAc)1 (S)1. G13074 + H2O <=> G01391 + N-Acetyl-D-glucosamine (R07809, EC 3.2.1.52). Catalysed by hexosaminidase: 139692561, 139696308, Hexo1 (139696730).
- Alternative to steps 4-5: (Gal)1 (GlcNAc)2 (S)2 => (Gal)1 (GlcNAc)1 (S)1. G13073 + H2O <=> G01391 + N-Acetyl-D-glucosamine 6-sulfate (R07810, EC 3.2.1.52). Catalysed by hexosaminidase: 139692561, 139696308, Hexo1.

Chondroitin sulfate degradation (module M00077, partly present):
1. (GalNAc)2 (GlcA)1 (S)2 => (GalNAc)2 (GlcA)1 (S)1. G12336 + H2O <=> G13043 + Sulfate (R07823, EC 3.1.6.12). Catalysed by arylsulfatase B: 139697686.
2. (GalNAc)2 (GlcA)1 (S)1 => DWA-2. G13043 + H2O <=> DWA-2 + N-Acetylgalactosamine (R07824, EC 3.2.1.35). Catalysed by hyaluronoglucosaminidase: 139690123.

Further reactions:
- (GalNAc)2 (GlcA)1 (S)2 => DWA-2. G12336 + H2O <=> DWA-2 + N-Acetylgalactosamine 4-sulfate (R07825, EC 3.2.1.35). Catalysed by hyaluronoglucosaminidase: 139690123.
- Hyaluronic acid => (GlcA)2 (GlcNAc)2. Hyaluronic acid + H2O <=> Hyaluronic acid + G00526 (R10905, EC 3.2.1.35). Catalysed by hyaluronoglucosaminidase: 139690123.
- (GlcA)2 (GlcNAc)2 => (GlcA)1 (GlcNAc)2. G00526 + H2O <=> G00711 + D-Glucuronate (R10830, EC 3.2.1.31). Catalysed by beta-glucuronidase: 139690240, 139692208.
